Gluconeogenesis in Truepera radiovictrix DSM 17093

Class: Carbohydrate biosynthesis. Proteins placed by automatic annotation (unreviewed entries).

Member: pyruvate, water dikinase (EC 2.7.9.2). Genes: Trad_1799 (D7CQD3)
  pyruvate + ATP + H2O = phosphoenolpyruvate + AMP + phosphate + 2 H(+) [RHEA:11364]
Member: glucose-6-phosphate isomerase (EC 5.3.1.9). Genes: pgi (Trad_2223, D7CS06)
  alpha-D-glucose 6-phosphate = beta-D-fructose 6-phosphate [RHEA:11816]
Member: triose-phosphate isomerase (EC 5.3.1.1). Genes: tpiA (Trad_0457, D7CS62)
  D-glyceraldehyde 3-phosphate = dihydroxyacetone phosphate [RHEA:18585]
Member: phosphoenolpyruvate carboxykinase (ATP) (EC 4.1.1.49). Genes: pckA (Trad_1360, D7CWX4)
  oxaloacetate + ATP = phosphoenolpyruvate + ADP + CO2 [RHEA:18617]
